Methane metabolism - Shewanella polaris
KEGG pathway spol00680
Organism: Shewanella polaris (Prokaryotes > Bacteria > other Gammaproteobacteria > Shewanella)
Genes are placed on KEGG's reference pathway by orthology. The organism may not use every step.
Class: Metabolism > Energy metabolism

## Serine biosynthesis, glycerate-3P => serine (module M00020, complete in this genome)
Step 1: 3-Phospho-D-glycerate => 3-Phosphonooxypyruvate. 3-Phospho-D-glycerate + NAD+ <=> 3-Phosphonooxypyruvate + NADH + H+ (R01513, EC 1.1.1.95). Catalysed by D-3-phosphoglycerate dehydrogenase / 2-oxoglutarate reductase: serA (FH971_02720).
Step 2: 3-Phosphonooxypyruvate => O-Phospho-L-serine. O-Phospho-L-serine + 2-Oxoglutarate <=> 3-Phosphonooxypyruvate + L-Glutamate (R04173, EC 2.6.1.52). Catalysed by phosphoserine aminotransferase: serC (FH971_09300).
Step 3: O-Phospho-L-serine => L-Serine. O-Phospho-L-serine + H2O <=> L-Serine + Orthophosphate (R00582, EC 3.1.3.3). Catalysed by phosphoserine phosphatase: serB (FH971_15015).

## Formaldehyde assimilation, serine pathway (module M00346, partly present)
Step 1: Glycine => L-Serine. 5,10-Methylenetetrahydrofolate + Glycine + H2O <=> Tetrahydrofolate + L-Serine (R00945, EC 2.1.2.1). Catalysed by glycine hydroxymethyltransferase: FH971_14915.
Step 2: L-Serine => Hydroxypyruvate. L-Serine + Glyoxylate <=> Hydroxypyruvate + Glycine (R00588, EC 2.6.1.45). Catalysed by alanine-glyoxylate transaminase / serine-glyoxylate transaminase / serine-pyruvate transaminase: FH971_02005.
Step 3: Hydroxypyruvate => D-Glycerate. D-Glycerate + NAD+ <=> Hydroxypyruvate + NADH + H+ (R01388, EC 1.1.1.29). Catalysed by glycerate dehydrogenase: FH971_04235.
Step 4: D-Glycerate => 2-Phospho-D-glycerate. Reaction R08572. No gene is listed for this step.
Step 5: 2-Phospho-D-glycerate <=> Phosphoenolpyruvate. 2-Phospho-D-glycerate <=> Phosphoenolpyruvate + H2O (R00658, EC 4.2.1.11). Catalysed by enolase 1/2/3: eno (FH971_08035), FH971_14820.
Step 6: Phosphoenolpyruvate => Oxaloacetate. Orthophosphate + Oxaloacetate <=> H2O + Phosphoenolpyruvate + CO2 (R00345, EC 4.1.1.31). Catalysed by phosphoenolpyruvate carboxylase: FH971_00820.
Step 7: Oxaloacetate => (S)-Malate. (S)-Malate + NAD+ <=> Oxaloacetate + NADH + H+ (R00342, EC 1.1.1.37). Catalysed by malate dehydrogenase: mdh (FH971_03475).
Step 8: (S)-Malate => L-Malyl-CoA. Reaction R01256. No gene is listed for this step.
Step 9: L-Malyl-CoA => Glyoxylate. Reaction R00473. No gene is listed for this step.
Step 10: Glyoxylate => Glycine. Reaction R00588 (FH971_02005), as in step 2 of module M00346.

## Formaldehyde assimilation, xylulose monophosphate pathway (module M00344, partly present)
Step 1: Formaldehyde => Glycerone. Reaction R01440. No gene is listed for this step.
Step 2: Glycerone => Glycerone phosphate. Reaction R01011. No gene is listed for this step.
Step 3: Glycerone phosphate <=> D-Fructose 1,6-bisphosphate. D-Fructose 1,6-bisphosphate <=> Glycerone phosphate + D-Glyceraldehyde 3-phosphate (R01068, EC 4.1.2.13). Catalysed by fructose-bisphosphate aldolase, class II: FH971_16655.
Step 4: D-Fructose 1,6-bisphosphate => D-Fructose 6-phosphate. D-Fructose 1,6-bisphosphate + H2O <=> D-Fructose 6-phosphate + Orthophosphate (R00762, EC 3.1.3.11). Catalysed by fructose-1,6-bisphosphatase I: FH971_02545.

## Further reactions
Acetate <=> Acetyl phosphate. ATP + Acetate <=> ADP + Acetyl phosphate (R00315, EC 2.7.2.1). Catalysed by acetate kinase: FH971_07390.
Acetyl phosphate <=> Acetyl-CoA. Acetyl-CoA + Orthophosphate <=> CoA + Acetyl phosphate (R00230, EC 2.3.1.8). Catalysed by phosphate acetyltransferase: FH971_07385.
Acetate <=> Acetyl-CoA. ATP + Acetate + CoA <=> AMP + Diphosphate + Acetyl-CoA (R00235, EC 6.2.1.1). Catalysed by acetyl-CoA synthetase: acs (FH971_12200).
(2R)-3-Sulfolactate => 3-Sulfopyruvate. (2R)-3-Sulfolactate + NAD+ <=> 3-Sulfopyruvate + NADH + H+ (R07136, EC 1.1.1.37). Catalysed by malate dehydrogenase: mdh.
L-Serine => 5,10-Methylenetetrahydromethanopterin. L-Serine + 5,6,7,8-Tetrahydromethanopterin <=> 5,10-Methylenetetrahydromethanopterin + Glycine + H2O (R09099, EC 2.1.2.1). Catalysed by glycine hydroxymethyltransferase: FH971_14915.
2-Phospho-D-glycerate <=> 3-Phospho-D-glycerate (R01518, EC 5.4.2.12). Catalysed by 2,3-bisphosphoglycerate-independent phosphoglycerate mutase: FH971_19635.
Formate => CO2. Formate + NAD+ <=> H+ + CO2 + NADH (R00519, EC 1.17.1.9). Catalysed by formate dehydrogenase major subunit: FH971_00305, FH971_00350, FH971_16025; formate dehydrogenase iron-sulfur subunit: FH971_00310, FH971_00355; formate dehydrogenase subunit gamma: FH971_00315, FH971_00360.
Pyruvate => Phosphoenolpyruvate. ATP + Pyruvate + H2O <=> AMP + Phosphoenolpyruvate + Orthophosphate (R00199, EC 2.7.9.2). Catalysed by pyruvate, water dikinase: ppsA (FH971_11485).
S-(Hydroxymethyl)glutathione => S-Formylglutathione. S-(Hydroxymethyl)glutathione + NAD+ <=> S-Formylglutathione + NADH + H+ (R06983, EC 1.1.1.284). Catalysed by S-(hydroxymethyl)glutathione dehydrogenase / alcohol dehydrogenase: FH971_20315.
S-Formylglutathione => Formate. S-Formylglutathione + H2O <=> Formate + Glutathione (R00527, EC 3.1.2.12). Catalysed by S-formylglutathione hydrolase: fghA (FH971_20310).

## Modules complete in this genome
Serine biosynthesis, glycerate-3P => serine (M00020)
